Transferases: transferring sulfur-containing groups (EC 2.8) in the metabolic network rhea_KORVE of Koribacter versatilis (strain Ellin345)

- lipoyl synthase: 2 oxidized [2Fe-2S]-[ferredoxin] + [[Fe-S] cluster scaffold protein carrying a second [4Fe-4S](2+) cluster] + N(6)-octanoyl-L-lysyl-[protein] + 2 S-adenosyl-L-methionine <=> 2 reduced [2Fe-2S]-[ferredoxin] + N(6)-[(R)-dihydrolipoyl]-L-lysyl-[protein] + [[Fe-S] cluster scaffold protein] + 2 5'-deoxyadenosine + 2 hydrogen sulfide + 4 Fe(3+) + 2 L-methionine [generic compartment 1]. Genes: Acid345_4487. EC 2.8.1.8
- tRNA-2-methylthio-N(6)-dimethylallyladenosine synthase: N(6)-dimethylallyladenosine(37) in tRNA + (sulfur carrier)-SH + AH2 + 2 S-adenosyl-L-methionine <=> 2-methylsulfanyl-N(6)-dimethylallyladenosine(37) in tRNA + (sulfur carrier)-H + S-adenosyl-L-homocysteine + 5'-deoxyadenosine + A + L-methionine [generic compartment 1]. Genes: Acid345_1874. EC 2.8.4.3
- [ribosomal protein uS12] (aspartate(89)-C(3))-methylthiotransferase: 3-methylsulfanyl-L-aspartate(89)-[ribosomal protein uS12]-hydrogen + (sulfur carrier)-H + S-adenosyl-L-homocysteine + 5'-deoxyadenosine + A + L-methionine <=> L-aspartate(89)-[ribosomal protein uS12]-hydrogen + (sulfur carrier)-SH + AH2 + 2 S-adenosyl-L-methionine [generic compartment 1]. Genes: Acid345_2144. EC 2.8.4.4
- tRNA-uridine 2-sulfurtransferase: L-cysteinyl-[protein] + 2-thiouridine(34) in tRNA + diphosphate + AMP + A <=> S-sulfanyl-L-cysteinyl-[protein] + uridine(34) in tRNA + AH2 + ATP [generic compartment 1]. Genes: Acid345_2270. EC 2.8.1.13
